Organism: Allomesorhizobium camelthorni. Proteins placed by automatic annotation (unreviewed entries).

Sub-pathway: betaine from betaine aldehyde
Step 1 of 1: betaine-aldehyde dehydrogenase (EC 1.2.1.8); choline dehydrogenase (EC 1.1.99.1). Genes: betA (G6N73_30835, A0A6G4WKQ5)
  betaine aldehyde + NAD(+) + H2O = glycine betaine + NADH + 2 H(+) [RHEA:15305]
  choline + A = betaine aldehyde + AH2 [RHEA:17433]

Not placed at a step:
Other members. Genes: betI (G6N73_30850, A0A6G4WKQ6)

Pathway: betaine biosynthesis via choline pathway (amine and polyamine biosynthesis) in Allomesorhizobium camelthorni.
